UMP biosynthesis via salvage pathway in Neisseria chenwenguii

Class: Pyrimidine metabolism. Proteins placed by automatic annotation (unreviewed entries).

Sub-pathway: UMP from uracil
Step 1 of 1: uracil phosphoribosyltransferase (EC 2.4.2.9). Genes: upp (BG910_00505, A0A220RZ31)
  UMP + diphosphate = 5-phospho-alpha-D-ribose 1-diphosphate + uracil [RHEA:13017]
